One subsystem of EMBL GEMs Simplicispira psychrophila DSM 11588, a genome-scale metabolic model of Simplicispira psychrophila DSM 11588: 30 reactions and 20 genes.
The model file names no subsystems; reactions are grouped by the subsystem or pathway that their identifiers have in BiGG, VMH, KEGG or MetaCyc, so a group may be only a fragment of its pathway.

- H2O + Two disacharide linked murein units, pentapeptide crosslinked tetrapeptide (A2pm->D-ala) (middle of chain) -> Two linked disacharide pentapeptide and tetrapeptide murein units (uncrosslinked, middle of chain) in the periplasm. Murein D,D-endopeptidase (murein5px4p) (periplasm), encoded by WP_027994941.1 or WP_051603254.1.
- H2O + Three disacharide linked murein units (tetrapeptide crosslinked tetrapeptide (A2pm->D-ala) & tetrapeptide corsslinked tetrapeptide (A2pm->D-ala)) (middle of chain) -> Three disacharide linked murein units (tetrapeptide crosslinked tetrapeptide (A2pm->D-ala), one uncrosslinked tetrapaptide) (middle of chain) in the periplasm. Murein D,D-endopeptidase (murein4px4px4p) (periplasm), encoded by WP_027994941.1 or WP_051603254.1.
- Three disacharide linked murein units (tetrapeptide crosslinked tetrapeptide (A2pm->D-ala), one uncrosslinked tetrapaptide) (middle of chain) -> N-Acetyl-D-glucosamine(anhydrous)N-Acetylmuramyl-tetrapeptide + Two disacharide linked murein units, tetrapeptide corsslinked tetrapeptide (A2pm->D-ala) (middle of chain) in the periplasm. Murein lytic transglycosylase (murein4px4p4p) (periplasm), encoded by WP_027994518.1 or WP_027995573.1 or WP_027995949.1 or WP_051603289.1 or WP_084153747.1 or WP_084153754.1.
- N-Acetyl-D-glucosamine(anhydrous)N-Acetylmuramyl-tetrapeptide + H2O -> L-alanine-D-glutamate-meso-2,6-diaminoheptanedioate-D-alanine + N-Acetyl-D-glucosamine(anhydrous)N-Acetylmuramic acid in the periplasm. N-Acetyl-D-glucosamine(anhydrous)N-Acetylmuramyl-tetrapeptide amidase (periplasm), encoded by WP_027996632.1.
- L-alanine-D-glutamate-meso-2,6-diaminoheptanedioate-D-alanine + H2O -> L-alanine-D-glutamate-meso-2,6-diaminoheptanedioate + D-Alanine in the periplasm. Tetrapeptide L,D-carboxypeptidase (periplasm), no gene assigned.
- ATP [cytosol] + H2O [cytosol] + L-alanine-D-glutamate-meso-2,6-diaminoheptanedioate [periplasm] -> L-alanine-D-glutamate-meso-2,6-diaminoheptanedioate [cytosol] + ADP [cytosol] + H+ [cytosol] + Phosphate [cytosol]. Tripeptide (LalaDgluMdap) transport via ABC system (periplasm), no gene assigned.
- L-alanine-D-glutamate-meso-2,6-diaminoheptanedioate + ATP + UDP-N-acetylmuramate -> ADP + H+ + Phosphate + UDP-N-acetylmuramoyl-L-alanyl-D-gamma-glutamyl-meso-2,6-diaminopimelate in the cytosol. UDP-N-acetylmuramate:L-alanyl-gamma-D-glutamyl-meso-diaminopimelate ligase, encoded by WP_027994327.1.
- N-Acetyl-D-glucosamine(anhydrous)N-Acetylmuramic acid [periplasm] + H+ [periplasm] -> N-Acetyl-D-glucosamine(anhydrous)N-Acetylmuramic acid [cytosol] + H+ [cytosol]. GlcNAc-anhMurNAc transport in via proton symport (periplasm), encoded by WP_027994694.1.
- N-Acetyl-D-glucosamine(anhydrous)N-Acetylmuramic acid + H2O -> N-Acetyl-D-glucosamine + 1,6-anhydrous-N-Acetylmuramate in the cytosol. N-Acetyl-D-glucosamine(anhydrous)N-Acetylmuramyl beta -1,4-N-acetylglucosaminidase, encoded by WP_027995252.1.
- N-Acetyl-D-glucosamine + ATP -> N-Acetyl-D-glucosamine 6-phosphate + ADP + H+ in the cytosol. N-acetylglucosamine kinase (EC 2.7.1.59), no gene assigned.
- 1,6-anhydrous-N-Acetylmuramate + ATP + H2O -> N-acetylmuramate 6-phosphate + ADP + H+ in the cytosol. 1,6-anhydrous-N-Acetylmuramate kinase, encoded by WP_027994531.1.
- N-Acetyl-D-glucosamine(anhydrous)N-Acetylmuramyl-tetrapeptide [periplasm] + H+ [periplasm] -> N-Acetyl-D-glucosamine(anhydrous)N-Acetylmuramyl-tetrapeptide [cytosol] + H+ [cytosol]. GlcNAc-anhMurNAc tetrapeptide transport in via proton symport (periplasm), encoded by WP_027994694.1.
- N-Acetyl-D-glucosamine(anhydrous)N-Acetylmuramyl-tetrapeptide + H2O -> L-alanine-D-glutamate-meso-2,6-diaminoheptanedioate-D-alanine + N-Acetyl-D-glucosamine(anhydrous)N-Acetylmuramic acid in the cytosol. N-Acetyl-D-glucosamine(anhydrous)N-Acetylmuramyl-tetrapeptide amidase, encoded by WP_037472409.1.
- L-alanine-D-glutamate-meso-2,6-diaminoheptanedioate-D-alanine + H2O -> L-alanine-D-glutamate-meso-2,6-diaminoheptanedioate + D-Alanine in the cytosol. Tetrapeptide L,D-carboxypeptidase, encoded by WP_027995960.1.
- L-alanine-D-glutamate-meso-2,6-diaminoheptanedioate-D-alanine + ATP + UDP-N-acetylmuramate -> ADP + H+ + Phosphate + UDP-N-acetylmuramoyl-L-alanyl-D-gamma-glutamyl-meso-2,6-diaminopimelate-D-alanine in the cytosol. UDP-N-acetylmuramate:L-alanyl-gamma-D-glutamyl-meso-diaminopimelate-D-alanine ligase, encoded by WP_027994327.1.
- H2O + UDP-N-acetylmuramoyl-L-alanyl-D-gamma-glutamyl-meso-2,6-diaminopimelate-D-alanine -> D-Alanine + UDP-N-acetylmuramoyl-L-alanyl-D-gamma-glutamyl-meso-2,6-diaminopimelate in the cytosol. UDP-N-acetylmuramoyl-L-alanyl-D-gamma-glutamyl-meso-2,6-diaminopimelate-D-alanine L,D-carboxypeptidase, encoded by WP_027995960.1.
- N-Acetyl-D-glucosamine(anhydrous)N-Acetylmuramyl-tetrapeptide + H2O -> D-Alanine + N-Acetyl-D-glucosamine(anhydrous)N-Acetylmuramyl-tripeptide in the cytosol. N-Acetyl-D-glucosamine(anhydrous)N-Acetylmuramyl-tetrapeptide L,D-carboxypeptidase, encoded by WP_027995960.1.
- N-Acetyl-D-glucosamine(anhydrous)N-Acetylmuramyl-tripeptide + H2O -> L-alanine-D-glutamate-meso-2,6-diaminoheptanedioate + N-Acetyl-D-glucosamine(anhydrous)N-Acetylmuramic acid in the cytosol. N-Acetyl-D-glucosamine(anhydrous)N-Acetylmuramyl-tripeptide amidase, encoded by WP_037472409.1.
- N-Acetyl-D-glucosamine(anhydrous)N-Acetylmuramyl-tripeptide + H2O -> N-Acetyl-D-glucosamine + 1,6-anhydrous-N-Acetylmuramyl-tripeptide in the cytosol. N-Acetyl-D-glucosamine(anhydrous)N-Acetylmuramyl-tripeptide beta -1,4-N-acetylglucosaminidase, encoded by WP_027995252.1.
- 1,6-anhydrous-N-Acetylmuramyl-tripeptide + H2O -> L-alanine-D-glutamate-meso-2,6-diaminoheptanedioate + 1,6-anhydrous-N-Acetylmuramate in the cytosol. Anhydrous-N-Acetylmuramyl-tripeptide amidase, encoded by WP_037472409.1.
- N-Acetyl-D-glucosamine(anhydrous)N-Acetylmuramyl-tetrapeptide + H2O -> N-Acetyl-D-glucosamine + 1,6-anhydrous-N-Acetylmuramyl-tetrapeptide in the cytosol. N-Acetyl-D-glucosamine(anhydrous)N-Acetylmuramyl-tetrapeptide beta -1,4-N-acetylglucosaminidase, encoded by WP_027995252.1.
- 1,6-anhydrous-N-Acetylmuramyl-tetrapeptide + H2O -> L-alanine-D-glutamate-meso-2,6-diaminoheptanedioate-D-alanine + 1,6-anhydrous-N-Acetylmuramate in the cytosol. Anhydrous-N-Acetylmuramyl-tetrapeptide amidase, encoded by WP_037472409.1.
- 1,6-anhydrous-N-Acetylmuramyl-tetrapeptide + H2O -> D-Alanine + 1,6-anhydrous-N-Acetylmuramyl-tripeptide in the cytosol. Anhydrous-N-Acetylmuramyl-tetrapeptide L,D-carboxypeptidase, encoded by WP_027995960.1.
- H2O + Two disacharide linked murein units, tetrapeptide corsslinked tetrapeptide (A2pm->D-ala) (middle of chain) -> Two linked disacharide tetrapeptide murein units (uncrosslinked, middle of chain) in the periplasm. Murein D,D-endopeptidase (murein4px4p) (periplasm), encoded by WP_027994941.1 or WP_051603254.1.
- Two linked disacharide tetrapeptide murein units (uncrosslinked, middle of chain) -> 2 N-Acetyl-D-glucosamine(anhydrous)N-Acetylmuramyl-tetrapeptide in the periplasm. Murein lytic transglycosylase (murein4p4p) (periplasm), encoded by WP_027994518.1 or WP_027995573.1 or WP_027995949.1 or WP_051603289.1 or WP_084153747.1 or WP_084153754.1.
- H2O + Two disacharide linked murein units, pentapeptide corsslinked tripeptide (A2pm->A2pm) (middle of chain) -> Two linked disacharide pentapeptide and tripeptide murein units (uncrosslinked, middle of chain) in the periplasm. Murein L,D-endopeptidase (murein5px3p) (periplasm), encoded by WP_027994530.1 or WP_027995539.1 or WP_027995581.1 or WP_027995582.1 or WP_037472027.1.
- Two linked disacharide tetrapeptide and tripeptide murein units (uncrosslinked, middle of chain) -> N-Acetyl-D-glucosamine(anhydrous)N-Acetylmuramyl-tripeptide + N-Acetyl-D-glucosamine(anhydrous)N-Acetylmuramyl-tetrapeptide in the periplasm. Murein lytic transglycosylase (murein4p3p) (periplasm), encoded by WP_027994518.1 or WP_027995573.1 or WP_027995949.1 or WP_051603289.1 or WP_084153747.1 or WP_084153754.1.
- N-Acetyl-D-glucosamine(anhydrous)N-Acetylmuramyl-tripeptide + H2O -> L-alanine-D-glutamate-meso-2,6-diaminoheptanedioate + N-Acetyl-D-glucosamine(anhydrous)N-Acetylmuramic acid in the periplasm. N-Acetyl-D-glucosamine(anhydrous)N-Acetylmuramyl-tripeptide amidase (periplasm), encoded by WP_027996632.1.
- N-Acetyl-D-glucosamine(anhydrous)N-Acetylmuramyl-tripeptide [periplasm] + H+ [periplasm] -> N-Acetyl-D-glucosamine(anhydrous)N-Acetylmuramyl-tripeptide [cytosol] + H+ [cytosol]. GlcNAc-anhMurNAc tripeptide transport in via proton symport (periplasm), encoded by WP_027994694.1.
- Two linked disacharide tripeptide murein units (uncrosslinked, middle of chain) -> 2 N-Acetyl-D-glucosamine(anhydrous)N-Acetylmuramyl-tripeptide in the periplasm. Murein lytic transglycosylase (murein3p3p) (periplasm), encoded by WP_027994518.1 or WP_027995573.1 or WP_027995949.1 or WP_051603289.1 or WP_084153747.1 or WP_084153754.1.

Genes: WP_027995960.1, WP_037472409.1, WP_027996632.1, WP_027995252.1, WP_027994694.1, WP_027994531.1, WP_027994941.1, WP_051603254.1, WP_027994530.1, WP_027995539.1, WP_027995581.1, WP_027995582.1, WP_037472027.1, WP_027994518.1, WP_027995573.1, WP_027995949.1, WP_051603289.1, WP_084153747.1, WP_084153754.1, WP_027994327.1

Subsystem: Murein Recycling